A KEGG organism pathway
Organism: Macrococcoides canis (Prokaryotes > Bacteria > Bacilli > Macrococcoides)
Projected from a reference pathway through KEGG orthologs, so not all of it need apply to this organism.

Genes
* tagO (MCCS_07020): putative undecaprenyl-phosphate N-acetylglucosaminyl 1-phosphate transferase [K02851; EC 2.7.8.33, 2.7.8.35]
* cysE (MCCS_24310): Serine acetyltransferase [K00640; EC 2.3.1.30]

The pathway described above: Exopolysaccharide biosynthesis - Macrococcoides canis
KEGG pathway mcak00543
Class: Metabolism > Glycan biosynthesis and metabolism
